Bacterial invasion of epithelial cells - Histoplasma mississippiense
KEGG pathway aje05100
Organism: Histoplasma mississippiense (Eukaryotes > Fungi > Ascomycetes > Eurotiomycetes)
Projected from a reference pathway through KEGG orthologs, so not all of it need apply to this organism.
Class: Human Diseases > Infectious disease: bacterial

Interactions and regulation (reference wiring, genes placed by orthology)
- HCAG_03222 [WASL] activates HCAG_08430 [ACTR2] group (HCAG_08430 [ACTR2], HCAG_00848 [ACTR3], HCAG_06610 [ARPC5], HCAG_03174 [ARPC4], HCAG_04901 [ARPC3], HCAG_04115 [ARPC1A_B], HCAG_04706 [ARPC2]).

Genes
- HCAG_01183: protein rho2 [K04392]
- HCAG_03222: hypothetical protein [K23612]
- HCAG_08430: actin [K17260]
- HCAG_00848: Arp2/3 complex subunit [K18584]
- HCAG_04115: similar to Arp2/3 complex chain sop2 [K05757]
- HCAG_04706: ARP2/3 complex 34 kDa subunit [K05758]
- HCAG_04901: hypothetical protein [K05756]
- HCAG_03174: ARP2/3 complex 20 kDa subunit [K05755]
- HCAG_06610: hypothetical protein [K05754]
- HCAG_02006: cell division control protein 10 [K16938]
- HCAG_04225: clathrin heavy chain [K04646]
- HCAG_01886: hypothetical protein [K12366]
- HCAG_05560: similar to rho GTPase [K04513]
